Trehalose biosynthesis in Streptomyces venezuelae ATCC 10712

Class: Glycan biosynthesis. Proteins placed by automatic annotation (unreviewed entries).

Member: trehalose-phosphatase (EC 3.1.3.12). Genes: SVEN_4041 (F2RGZ9)
  alpha,alpha-trehalose 6-phosphate + H2O = alpha,alpha-trehalose + phosphate [RHEA:23420]
Other members. Genes: SVEN_5890 (F2RAV7)
